Phenylalanine metabolism in Coprococcus hominis (ex Arizal et al. 2022)
Subsystem of 2763670.3 (emmamglass/ProbioticsAndWomensHealth), a genome-scale metabolic model of Coprococcus hominis (ex Arizal et al. 2022). It holds 10 reactions and 15 genes.
The model file names no subsystems; reactions are grouped by the subsystem or pathway that their identifiers have in BiGG, VMH, KEGG or MetaCyc, so a group may be only a fragment of its pathway.
Gene identifiers with a prefix, such as hfr:G5S34_16980, appear to be sequence matches in KEGG and can belong to other species.

- Hippurate + H2O <=> Glycine + Benzoate in the cytosol. N-Benzoylglycine amidohydrolase (EC 3.5.1.32), encoded by hfr:G5S34_16980.
- 2-Hydroxy-6-ketononatrienedioate + H2O => Oxopent-4-enoate + H+ + Fumarate in the cytosol. 2-hydroxy-6-ketononotrienedioate hydrolase (EC 3.7.1.-, 3.7.1.14), encoded by bmyo:BG05_2581.
- 2-Hydroxy-6-oxonona-2,4-diene-1,9-dioate + H2O => Succinate + H+ + Oxopent-4-enoate in the cytosol. 2-Hydroxy-6-Oxonona-2,4-Diene-1,9-Dioate Succinylhydrolase (EC 3.7.1.-, 3.7.1.14), encoded by bmyo:BG05_2581.
- Phenylpyruvate <=> enol-Phenylpyruvate in the cytosol. Phenylpyruvate keto-enol-isomerase (EC 5.3.2.1), encoded by ttm:Tthe_1010.
- L-Glutamate + Phenylpyruvate <=> 2-Oxoglutarate + L-Phenylalanine in the cytosol. Phenylalanine Transaminase (EC 2.6.1.1, 2.6.1.5, 2.6.1.57), encoded by coo:CCU_15780 or mdv:C5Q96_00430 or coo:CCU_20320.
- Pyruvate + Acetaldehyde <=> 4-Hydroxy-2-oxovalerate in the cytosol. 4-Hydroxy-2-Oxopentanoate Pyruvate-Lyase (Acetaldehyde-Forming) (EC 4.1.3.39), encoded by ral:Rumal_0376 or cso:CLS_02690.
- Caffeoyl-CoA + S-Adenosyl-L-methionine <=> Feruloyl-CoA + S-Adenosyl-homocysteine + H+ in the cytosol. Caffeoyl-CoA O-methyltransferase (EC 2.1.1.104), encoded by play:DNR44_008425.
- 2-Phenylacetamide + H2O + H+ <=> NH3 + PACT in the cytosol. 2-phenylacetamide amidohydrolase (EC 3.5.1.4), encoded by lagg:B0E33_10030 or vei:Veis_0353.
- PACT + ATP + CoA => Phenylacetyl-CoA + PPi + AMP + 2 H+ in the cytosol. Phenylacetate-Coa Ligase (EC 6.2.1.30), encoded by dba:Dbac_1405 or esr:ES1_17630 or dwd:DSCW_47150.
- (3S)-3-Hydroxyadipyl-CoA + NAD <=> 3-Oxoadipyl-CoA + NADH + H+ in the cytosol. 3-Hydroxyadipyl-Coa Dehydrogenase (EC 1.1.1.157, 1.1.1.35), encoded by era:ERE_22570.

Genes: hfr:G5S34_16980, dba:Dbac_1405, esr:ES1_17630, dwd:DSCW_47150, bmyo:BG05_2581, ttm:Tthe_1010, coo:CCU_15780, mdv:C5Q96_00430, coo:CCU_20320, ral:Rumal_0376, cso:CLS_02690, play:DNR44_008425, lagg:B0E33_10030, vei:Veis_0353, era:ERE_22570